Organism: Actinidia chinensis
Source: MapMan bin assignment (PLAZA 5.0)

Genes assigned to this bin (1):
- Actinidia01191

MapMan bin: Chromatin organisation > post-translational histone modification > histone deacetylation > HD1 histone deacetylase family > class-III histone deacetylase
Identifier: 12.3.2.1.3
Parent bin: Chromatin organisation > post-translational histone modification > histone deacetylation > HD1 histone deacetylase family
